Methylglyoxal Metabolism in Plautia stali symbiont
Subsystem of EMBL GEMs Plautia stali symbiont, a genome-scale metabolic model of Plautia stali symbiont. It holds 7 reactions and 11 genes.
The model file names no subsystems; reactions are grouped by the subsystem or pathway that their identifiers have in BiGG, VMH, KEGG or MetaCyc, so a group may be only a fragment of its pathway.

- Dihydroxyacetone phosphate => Methylglyoxal + Phosphate in the cytosol. Methylglyoxal synthase (EC 4.2.3.3), encoded by WP_010617666.1 (can also be spontaneous).
- H+ + Methylglyoxal + Nicotinamide adenine dinucleotide phosphate - reduced => Acetol + Nicotinamide adenine dinucleotide phosphate in the cytosol. Aldose reductase (methylglyoxal) (EC 1.1.1.-), encoded by WP_010616792.1 or WP_010616948.1 or WP_010616970.1 or WP_010618469.1 or WP_010618756.1.
- H+ + Methylglyoxal + Nicotinamide adenine dinucleotide - reduced => D-Lactaldehyde + Nicotinamide adenine dinucleotide in the cytosol. D-Lactaldehyde:NAD+ 1-oxidoreductase (EC 1.1.1.79), encoded by WP_010615947.1.
- H+ + D-Lactaldehyde + Nicotinamide adenine dinucleotide - reduced <=> (R)-Propane-1,2-diol + Nicotinamide adenine dinucleotide in the cytosol. Lacaldehyde reductase (R-propane-1,2-diol forming) (EC 1.1.1.77), no gene assigned.
- H+ + Methylglyoxal + Nicotinamide adenine dinucleotide phosphate - reduced => L-Lactaldehyde + Nicotinamide adenine dinucleotide phosphate in the cytosol. L-Lactaldehyde:NADP+ 1-oxidoreductase (EC 1.2.1.49), encoded by WP_010618918.1.
- Reduced glutathione + Methylglyoxal => (R)-S-Lactoylglutathione in the cytosol. Lactoylglutathione lyase (EC 4.4.1.5), encoded by WP_010618391.1.
- H2O + (R)-S-Lactoylglutathione => Reduced glutathione + H+ + D-Lactate in the cytosol. Hydroxyacylglutathione hydrolase (EC 3.1.2.6), encoded by WP_010616973.1 or WP_010618777.1.